Organism: Cyanidioschyzon merolae
Source: MapMan bin assignment (Mercator4 X4, Ensembl Plants 39)

Genes assigned to this bin (1):
- CYME_CMJ102C (adaptor-related protein complex 1, mu subunit)

MapMan bin: Vesicle trafficking > clathrin coated vesicle (CCV) machinery > AP-1 trans-Golgi network cargo adaptor complex > AP1M medium mu subunit
Identifier: 22.1.2.3
Parent bin: Vesicle trafficking > clathrin coated vesicle (CCV) machinery > AP-1 trans-Golgi network cargo adaptor complex
